Organism: Alkalibacter rhizosphaerae ES005, genome GCF_017352215.1 (Clostridia); 6 of 6 orthologous groups of one pathway present.

- RnfA, Na+-translocating ferredoxin:NAD+ oxidoreductase RNF, RnfA subunit (COG4657; EC 7.2.1.2): J0B03_RS09230 (WP_207299324.1, 191 aa)
  2 reduced [2Fe-2S]-[ferredoxin] + Na(+)(in) + NAD(+) + H(+) = 2 oxidized [2Fe-2S]-[ferredoxin] + Na(+)(out) + NADH
- RnfB, Na+-translocating ferredoxin:NAD+ oxidoreductase RNF, RnfB subunit (COG2878; EC 7.2.1.2): J0B03_RS09190 (WP_207299317.1, 447 aa), J0B03_RS09235 (WP_207301039.1, 274 aa)
  2 reduced [2Fe-2S]-[ferredoxin] + Na(+)(in) + NAD(+) + H(+) = 2 oxidized [2Fe-2S]-[ferredoxin] + Na(+)(out) + NADH
- RnfC, Na+-translocating ferredoxin:NAD+ oxidoreductase  RNF, RnfC subunit (COG4656; EC 7.2.1.2): J0B03_RS09210 (WP_207301038.1, 441 aa), J0B03_RS10765 (WP_246798132.1, 656 aa)
  2 reduced [2Fe-2S]-[ferredoxin] + Na(+)(in) + NAD(+) + H(+) = 2 oxidized [2Fe-2S]-[ferredoxin] + Na(+)(out) + NADH
- RnfD, Na+-translocating ferredoxin:NAD+ oxidoreductase  RNF, RnfD subunit (COG4658; EC 7.2.1.2): J0B03_RS07315 (WP_256436443.1, 213 aa), J0B03_RS09215 (WP_207299321.1, 313 aa), J0B03_RS12330 (WP_207298984.1, 90 aa)
  2 reduced [2Fe-2S]-[ferredoxin] + Na(+)(in) + NAD(+) + H(+) = 2 oxidized [2Fe-2S]-[ferredoxin] + Na(+)(out) + NADH
- RnfE, Na+-translocating ferredoxin:NAD+ oxidoreductase  RNF, RnfE subunit (COG4660; EC 7.2.1.2): J0B03_RS09225 (WP_207299323.1, 196 aa)
  2 reduced [2Fe-2S]-[ferredoxin] + Na(+)(in) + NAD(+) + H(+) = 2 oxidized [2Fe-2S]-[ferredoxin] + Na(+)(out) + NADH
- RnfG, Na+-translocating ferredoxin:NAD+ oxidoreductase RNF, RnfG subunit (COG4659; EC 7.2.1.2): J0B03_RS09220 (WP_207299322.1, 196 aa)
  2 reduced [2Fe-2S]-[ferredoxin] + Na(+)(in) + NAD(+) + H(+) = 2 oxidized [2Fe-2S]-[ferredoxin] + Na(+)(out) + NADH

Pathway or system: Na+-translocating Fd:NADH oxidoreductase.
